# Dck
Organism: Rattus norvegicus (translated from human by orthology)
Identifier: P48769
Protein name: Deoxycytidine kinase

Regulation collected from pathway and interaction resources:
- Phosphorylation at Ser11 by Csnk1d [HPRD, PhosphoSite]